L-threonine biosynthesis in Natranaerovirga hydrolytica

Class: Amino-acid biosynthesis. Proteins placed by automatic annotation (unreviewed entries).

Sub-pathway: L-threonine from L-aspartate
Step 1 of 5: aspartate kinase (EC 2.7.2.4). Genes: EDC19_2591 (A0A4R1MAG4)
  L-aspartate + ATP = 4-phospho-L-aspartate + ADP [RHEA:23776]
Step 2 of 5: aspartate-semialdehyde dehydrogenase (EC 1.2.1.11). Genes: asd (EDC19_2387, A0A4R1MDL7)
  L-aspartate 4-semialdehyde + phosphate + NADP(+) = 4-phospho-L-aspartate + NADPH + H(+) [RHEA:24284]
Step 3 of 5: homoserine dehydrogenase (EC 1.1.1.3). Genes: EDC19_2593 (A0A4R1M6Q4)
  L-homoserine + NADP(+) = L-aspartate 4-semialdehyde + NADPH + H(+) [RHEA:15761]
